AGORA2 Lactobacillus salivarius ERR2221323: Folate metabolism
Organism: Lactobacillus salivarius ERR2221323
11 reactions and 6 genes.
Reactions are grouped by the subsystem they have in other AGORA2 strains.

1. alkaline phosphatase (Dihydroneopterin) (AKP1), EC 3.1.3.1
   7,8-dihydroneopterin 3-triphosphate(4-) + 3 H2O -> Dihydroneopterin + 2 H+ + 3 phosphate  (cytoplasm)
   Genes: ERR2221323.contigs.RAST.CDS.192

2. dihydrofolate synthase (DHFS), EC 6.3.2.12
   ATP + Dihydropteroate + L-glutamate -> ADP + 7,8-Dihydrofolate + H+ + phosphate  (cytoplasm)
   Genes: ERR2221323.contigs.RAST.CDS.1560 and ERR2221323.contigs.RAST.CDS.1560

3. dihydrofolate reductase (DHFOR2), EC 1.5.1.3
   7,8-Dihydrofolate + NADP+ <-> Folate + NADPH  (cytoplasm)
   Genes: ERR2221323.contigs.RAST.CDS.1807

4. Dihydrofolate Reductase (DHFR), EC 1.5.1.3
   7,8-Dihydrofolate + H+ + NADPH <-> NADP+ + 5,6,7,8-Tetrahydrofolate  (cytoplasm)
   Genes: ERR2221323.contigs.RAST.CDS.1807

5. TetrahydrofolateL-glutamate gamma-ligase (ADP-forming) (FPGS_tm), EC 6.3.2.17
   ATP + L-glutamate + 5,6,7,8-Tetrahydrofolate -> ADP + H+ + phosphate + Tetrahydrofolyl-[Glu](2)  (cytoplasm)
   Genes: ERR2221323.contigs.RAST.CDS.1560 and ERR2221323.contigs.RAST.CDS.1560

6. Formate-Tetrahydrofolate Ligase (FTHFL), EC 6.3.2.17
   ATP + Formate + 5,6,7,8-Tetrahydrofolate -> 10-Formyltetrahydrofolate + ADP + phosphate  (cytoplasm)
   Genes: ERR2221323.contigs.RAST.CDS.1871

7. Folylpolyglutamate Synthetase (10Fthf) (FPGS7), EC 6.3.2.17
   10-Formyltetrahydrofolate + ATP + 4 L-glutamate -> 10-formyltetrahydrofolate-[Glu](5) + ADP + 3 H2O + H+ + phosphate  (cytoplasm)
   Genes: ERR2221323.contigs.RAST.CDS.1560 and ERR2221323.contigs.RAST.CDS.1560

8. Methenyltetrahydrofolate Cyclohydrolase (MTHFC), EC 3.5.4.9
   H2O + 5,10-Methenyltetrahydrofolate <-> 10-Formyltetrahydrofolate + H+  (cytoplasm)
   Genes: ERR2221323.contigs.RAST.CDS.1871 or (ERR2221323.contigs.RAST.CDS.1231 and ERR2221323.contigs.RAST.CDS.1231)

9. 5-Formethyltetrahydrofolate Cyclo-Ligase (FTHFCL), EC 6.3.3.2
   5-formyltetrahydrofolate(2-) + ATP -> ADP + 5,10-Methenyltetrahydrofolate + phosphate  (cytoplasm)
   Genes: ERR2221323.contigs.RAST.CDS.1216

10. Methylenetetrahydrofolate Dehydrogenase (NADP) (MTHFD), EC 1.5.1.5
   5,10-Methylenetetrahydrofolate + NADP+ <-> 5,10-Methenyltetrahydrofolate + NADPH  (cytoplasm)
   Genes: ERR2221323.contigs.RAST.CDS.1231 and ERR2221323.contigs.RAST.CDS.1231

11. 5-Methyltetrahydrofolate:NAD+ Oxidoreductase / Ec:1.5.1.20 (r0792)
   5-Methyltetrahydrofolate + NAD+ <-> 2 H+ + 5,10-Methylenetetrahydrofolate + NADH  (cytoplasm)